Protoporphyrin-IX biosynthesis in Helicobacter equorum

Class: Porphyrin-containing compound metabolism. Proteins placed by automatic annotation (unreviewed entries).

Sub-pathway: 5-aminolevulinate from L-glutamyl-tRNA(Glu)
Step 1 of 2: glutamyl-tRNA reductase (EC 1.2.1.70). Genes: hemA (CQA54_03455, A0A3D8ISQ5)
  (S)-4-amino-5-oxopentanoate + tRNA(Glu) + NADP(+) = L-glutamyl-tRNA(Glu) + NADPH + H(+) [RHEA:12344]
Step 2 of 2: glutamate-1-semialdehyde 2,1-aminomutase (EC 5.4.3.8). Genes: hemL (CQA54_01885, A0A3D8IUD7)
  (S)-4-amino-5-oxopentanoate = 5-aminolevulinate [RHEA:14265]

Sub-pathway: coproporphyrinogen-III from 5-aminolevulinate
Step 1 of 4: porphobilinogen synthase (EC 4.2.1.24). Genes: CQA54_02770 (A0A3D8ISI2)
  2 5-aminolevulinate = porphobilinogen + 2 H2O + H(+) [RHEA:24064]
Step 2 of 4: hydroxymethylbilane synthase (EC 2.5.1.61). Genes: hemC (CQA54_03465, A0A3D8IRR7)
  4 porphobilinogen + H2O = hydroxymethylbilane + 4 NH4(+) [RHEA:13185]
Step 4 of 4: uroporphyrinogen decarboxylase (EC 4.1.1.37). Genes: hemE (CQA54_05435, A0A3D8IS33)
  uroporphyrinogen III + 4 H(+) = coproporphyrinogen III + 4 CO2 [RHEA:19865]

Sub-pathway: protoporphyrinogen-IX from coproporphyrinogen-III (AdoMet route)
Step 1 of 1: coproporphyrinogen dehydrogenase (EC 1.3.98.3). Genes: hemN (CQA54_00415, A0A3D8ISQ0)
  coproporphyrinogen III + 2 S-adenosyl-L-methionine = protoporphyrinogen IX + 2 5'-deoxyadenosine + 2 L-methionine + 2 CO2 [RHEA:15425]

Sub-pathway: protoporphyrin-IX from protoporphyrinogen-IX
Step 1 of 1. Genes: hemJ (CQA54_05265, A0A3D8IQX6)
  protoporphyrinogen IX + 3 A = protoporphyrin IX + 3 AH2 [RHEA:62000]
